Lysosome - Kutzneria sp. CA-103260
KEGG pathway kut04142
Organism: Kutzneria sp. CA-103260 (Prokaryotes > Bacteria > Actinomycetota > Kutzneria)
Projected from a reference pathway through KEGG orthologs, so not all of it need apply to this organism.
Class: Cellular Processes > Transport and catabolism

[Genes]
  JJ691_13890: hypothetical protein [K24915]
  JJ691_53290: hypothetical protein [K24915]
  JJ691_63120: hypothetical protein [K24915]
  JJ691_79170: hypothetical protein [K24915]
  JJ691_102960: glycosyl hydrolase [K01201; EC 3.2.1.45]
  JJ691_38450: glycosyl hydrolase [K01201; EC 3.2.1.45]
  srfJ_1 (JJ691_51400): glucosylceramidase [K01201; EC 3.2.1.45]
  srfJ_2 (JJ691_51810): glucosylceramidase [K01201; EC 3.2.1.45]
  JJ691_15000: alpha-L-fucosidase [K01206; EC 3.2.1.51]
  JJ691_20980: Alpha-L-fucosidase [K01206; EC 3.2.1.51]
  JJ691_23600: alpha-L-fucosidase [K01206; EC 3.2.1.51]
  JJ691_88140: alpha-L-fucosidase [K01206; EC 3.2.1.51]
  JJ691_101570: beta-N-acetylhexosaminidase [K12373; EC 3.2.1.52]
  nagZ_3 (JJ691_27500): beta-N-acetylhexosaminidase [K12373; EC 3.2.1.52]
  JJ691_37660: beta-N-acetylhexosaminidase [K12373; EC 3.2.1.52]
  JJ691_72810: beta-N-acetylhexosaminidase [K12373; EC 3.2.1.52]
  JJ691_88870: beta-N-acetylhexosaminidase [K12373; EC 3.2.1.52]
  csxA (JJ691_17250): Exo-beta-D-glucosaminidase [K01192; EC 3.2.1.25]
  JJ691_34070: beta-mannosidase [K01192; EC 3.2.1.25]
  nagJ (JJ691_21430): O-GlcNAcase NagJ [K01197; EC 3.2.1.35]
